tricin biosynthesis

Organism: Dioscorea rotundata
Source: DrotundataCyc enzyme list, placed on PMN pathways by enzyme name (computationally predicted pathway/genome database)

Identifier: PWY-7995
Pathway class: Flavonol Biosynthesis
Linked pathways: (2S)-naringenin -> flavonoid biosynthesis
Expected taxonomic range: Magnoliopsida
Expected taxonomic range: Magnoliopsida
References: PMID 26082402, 20730995, 25667313, 17350657, 17089164, 22705359, 20006366, 17943312

Summary (from the reference record of this pathway):
Tricin is a flavonoid typically distributed in sedges, palms, and grasses, including cereal crops such as rice (Oryza sativa), wheat (Triticum aestivum), barley (Hordeum vulgare), maize (Zea mays), and sorghum (Sorghum bicolor). It is found mostly as O-linked conjugates that serve as allelochemicals [PMID 20730995] and insect deterrents. Tricin is also found as a flavonoid monomer in monocot lignin, representing the first non-monolignol monomer involved in lignification [PMID 25667313]. Tricin is considered a major candidate to be developed as a nutraceutical because of its antioxidant [PMID 17350657], anticancer [PMID 17089164], anti-inflammatory [PMID 22705359], and cardiovascular-protective properties [PMID 20006366]. Tricin is produced in rice from the flavanone (2S)-naringenin, which is converted into the flavone apigenin. Two enzymatically distinct flavone synthases occur in plants - the soluble Fe2+/2-oxoglutarate-dependent dioxygenase EC 1.14.20.5, flavone synthase I, and the cytochrome P-450 EC 1.14.19.76, flavone synthase II. It has been shown that only the latter contributes to tricin formation, forming [PMID 26082402]. apigenin is hydroxylated at the C-3' position, followed by methylation of the hydroxyl group to form chrysoeriol. The main enzyme responsible for the hydroxylation is the cytochrmome P-450 CYP75B4, as a mutation in this gene results in complete absence of tricin derivatives [PMID 26082402]. The methylation can be catalyzed by a number of O-methyltransferases, such as ROMT-9 [PMID 26082402] and ROMT-15 [PMID 17943312]. CYP75B4 then catalyzes an additional hydroxylation, this time at position 5', forming selgin, which is methylated to tricin [PMID 26082402]. Note that tricin can also be formed from tricetin by the action of EC 2.1.1.175, tricin synthase, as described in tricetin methylation.

Steps:
1. (2S)-naringenin + dioxygen + NADPH => apigenin + NADP+ + 2 H2O (EC 1.14.13; RXN-7650)
   enzyme: flavone synthase, encoded by DRNTG_04065
2. apigenin + a reduced [NADPH-hemoprotein reductase] + dioxygen => luteolin + an oxidized [NADPH-hemoprotein reductase] + H2O (EC 1.14.14.82; RXN66-587)
   no enzyme is linked to this step in the database
3. S-adenosyl-L-methionine + luteolin => H+ + S-adenosyl-L-homocysteine + chrysoeriol (EC 2.1.1.42; RXN-12616)
   no enzyme is linked to this step in the database
4. chrysoeriol + a reduced [NADPH-hemoprotein reductase] + dioxygen => 3'-O-methyltricetin + an oxidized [NADPH-hemoprotein reductase] + H2O (EC 1.14.14.M29; RXN-19652)
   no enzyme is linked to this step in the database
5. S-adenosyl-L-methionine + 3'-O-methyltricetin => H+ + S-adenosyl-L-homocysteine + 3',5'-O-dimethyltricetin (EC 2.1.1.169; RXN-11583)
   no enzyme is linked to this step in the database

Genes (1): DRNTG_04065
